Valine, leucine, and isoleucine metabolism in Oenococcus oeni PSU 1
Subsystem of EMBL GEMs Oenococcus oeni PSU 1, a genome-scale metabolic model of Oenococcus oeni PSU 1. It holds 12 reactions and 5 genes.
The model file names no subsystems; reactions are grouped by the subsystem or pathway that their identifiers have in BiGG, VMH, KEGG or MetaCyc, so a group may be only a fragment of its pathway.

reaction | equation | compartment | EC | gene rule | PMID
2-aceto-2-hydroxybutanoate synthase | 2-Oxobutanoate + H+ + Pyruvate → (S)-2-Aceto-2-hydroxybutanoate + CO2 | cytosol | 2.2.1.6 | WP_011677810.1 | -
Ketol-acid reductoisomerase (2-Acetolactate) | (S)-2-Aceto-2-hydroxybutanoate + H+ + Nicotinamide adenine dinucleotide phosphate - reduced ⇌ (R)-2,3-Dihydroxy-3-methylpentanoate + Nicotinamide adenine dinucleotide phosphate | cytosol | 1.1.1.86 | - | -
Dihydroxy-acid dehydratase (2,3-dihydroxy-3-methylpentanoate) | (R)-2,3-Dihydroxy-3-methylpentanoate → (S)-3-Methyl-2-oxopentanoate + H2O | cytosol | 4.2.1.9 | - | -
Isoleucine transaminase | 2-Oxoglutarate + L-Isoleucine ⇌ (S)-3-Methyl-2-oxopentanoate + L-Glutamate | cytosol | 2.6.1.42 | WP_011677664.1 | -
Leucine transaminase | 2-Oxoglutarate + L-Leucine ⇌ 4-Methyl-2-oxopentanoate + L-Glutamate | cytosol | 2.6.1.67 | WP_011677664.1 | -
Valine transaminase | 2-Oxoglutarate + L-Valine ⇌ 3-Methyl-2-oxobutanoate + L-Glutamate | cytosol | 2.6.1.6 | WP_011677664.1 | -
2-isopropylmalate synthase | 3-Methyl-2-oxobutanoate + Acetyl-CoA + H2O → 3-Carboxy-3-hydroxy-4-methylpentanoate + Coenzyme A + H+ | cytosol | 2.3.3.13 | WP_011677819.1 | -
2-isopropylmalate hydratase | 2-Isopropylmaleate + H2O ⇌ 3-Carboxy-3-hydroxy-4-methylpentanoate | cytosol | 4.2.1.33 | leuD and WP_011677820.1 | -
Acetolactate synthase | H+ + 2 Pyruvate → (S)-2-Acetolactate + CO2 | cytosol | 2.2.1.6 | WP_011677810.1 | -
3-isopropylmalate dehydrogenase | 3-Carboxy-2-hydroxy-4-methylpentanoate + Nicotinamide adenine dinucleotide → 3-Carboxy-4-methyl-2-oxopentanoate + H+ + Nicotinamide adenine dinucleotide - reduced | cytosol | 1.1.1.85 | - | -
2-Oxo-4-methyl-3-carboxypentanoate decarboxylation | 3-Carboxy-4-methyl-2-oxopentanoate + H+ → 4-Methyl-2-oxopentanoate + CO2 | cytosol | 1.1.1.85 | none (spontaneous) | -
3-isopropylmalate dehydratase | 3-Carboxy-2-hydroxy-4-methylpentanoate ⇌ 2-Isopropylmaleate + H2O | cytosol | 4.2.1.33 | leuD and WP_011677820.1 | -